Organism: Lentzea guizhouensis DHS C013, genome GCF_001701025.1 (Actinomycetota); 7 of 10 orthologous groups of one pathway present.

- ThrA, Homoserine dehydrogenase (COG0460; EC 1.1.1.3): BBK82_RS20550 (WP_065916453.1, 433 aa)
- MetC, Cystathionine gamma-synthase (COG0626; EC 2.5.1.48): BBK82_RS10055 (WP_065914758.1, 381 aa), BBK82_RS21590 (WP_065916625.1, 354 aa), BBK82_RS27205 (WP_083268177.1, 395 aa)
- MET2, Homoserine O-acetyltransferase (COG2021; EC 2.3.1.31): BBK82_RS19800 (WP_065916326.1, 336 aa)
- MET17, O-acetylhomoserine sulfhydrylase (COG2873; EC 2.5.1.49): BBK82_RS19795 (WP_065916325.1, 428 aa)
- MetH1, Methionine synthase I (cobalamin-dependent), methyltransferase domain (COG0646; EC 2.1.1.13): BBK82_RS44410 (WP_065920274.1, 1193 aa), BBK82_RS45395 (WP_065920435.1, 1182 aa)
- MetH2, Methionine synthase I, cobalamin-binding domain (COG1410; EC 2.1.1.13): BBK82_RS44410 (WP_065920274.1, 1193 aa), BBK82_RS45395 (WP_065920435.1, 1182 aa)
- MetK, S-adenosylmethionine synthetase (COG0192; EC 2.5.1.6): BBK82_RS45850 (WP_065920511.1, 400 aa)
Not found in this genome: MetA (COG1897), MetE (COG0620), MetK2 (COG1812)

Pathway or system: Methionine biosynthesis.
